Pathway: Phenylalanine, tyrosine and tryptophan biosynthesis - Carassius gibelio (silver crucian carp)
KEGG pathway cgib00400
Organism: Carassius gibelio (silver crucian carp) (Eukaryotes > Animals > Fishes > Cypriniformes)
Derived from the reference map by orthology, which does not show that the pathway is active here.
Class: Metabolism > Amino acid metabolism

Reactions:
Phenylpyruvate <=> L-Phenylalanine. L-Phenylalanine + 2-Oxoglutarate <=> Phenylpyruvate + L-Glutamate (R00694, EC 2.6.1.1, 2.6.1.5). Catalysed by tyrosine aminotransferase: 127934260, 127977307; aspartate aminotransferase, cytoplasmic: got1 (127970390), 128025968, got1l1 (128018361); aspartate aminotransferase, mitochondrial: got2b (127962559), 127934555, got2a (127977788), 128017742.
3-(4-Hydroxyphenyl)pyruvate <=> L-Tyrosine. L-Tyrosine + 2-Oxoglutarate <=> 3-(4-Hydroxyphenyl)pyruvate + L-Glutamate (R00734, EC 2.6.1.1, 2.6.1.5). Catalysed by tyrosine aminotransferase: 127934260, 127977307; aspartate aminotransferase, cytoplasmic: got1, 128025968, got1l1; aspartate aminotransferase, mitochondrial: got2b, 127934555, got2a, 128017742.
L-Phenylalanine => Phenylpyruvate. L-Phenylalanine + H2O + Oxygen <=> Phenylpyruvate + Ammonia + Hydrogen peroxide (R00689, EC 1.4.3.2). Catalysed by L-amino-acid oxidase: il4i1 (127972193), 128029454.
L-Phenylalanine => L-Tyrosine. Tetrahydrobiopterin + L-Phenylalanine + Oxygen <=> Dihydrobiopterin + L-Tyrosine + H2O (R01795, EC 1.14.16.1). Catalysed by phenylalanine-4-hydroxylase: pah (127956589), 127974872.
L-Tyrosine => 3-(4-Hydroxyphenyl)pyruvate. L-Tyrosine + H2O + Oxygen <=> 3-(4-Hydroxyphenyl)pyruvate + Ammonia + Hydrogen peroxide (R00729, EC 1.4.3.2). Catalysed by L-amino-acid oxidase: il4i1, 128029454.

Compounds on the reference map, across all species:
Phosphoenolpyruvate; L-Tryptophan; L-Phenylalanine; L-Tyrosine; Anthranilate; 5-Phospho-alpha-D-ribose 1-diphosphate; Phenylpyruvate; 3,4-Dihydroxybenzoate; Chorismate; Prephenate; D-Erythrose 4-phosphate; Quinate; D-Fructose 1,6-bisphosphate; L-Aspartate 4-semialdehyde; Indole; Shikimate; 3-Hydroxybenzoate; L-Arogenate; 3-Dehydroquinate; D-Fructose 1-phosphate; 3-(4-Hydroxyphenyl)pyruvate; 5-O-(1-Carboxyvinyl)-3-phosphoshikimate; 1-(2-Carboxyphenylamino)-1-deoxy-D-ribulose 5-phosphate; 3-Dehydroshikimate; Shikimate 3-phosphate; Indoleglycerol phosphate; N-(5-Phospho-D-ribosyl)anthranilate; 2-Dehydro-3-deoxy-D-arabino-heptonate 7-phosphate; 6-Deoxy-5-ketofructose 1-phosphate; 2-Amino-3,7-dideoxy-D-threo-hept-6-ulosonic acid; L-Homophenylalanine; 2-Oxo-4-phenylbutyric acid; 2-Benzylmalic acid; 3-Benzylmalic acid; (4R,5R)-4,5-Dihydroxycyclohexa-1(6),2-diene-1-carboxylate

Related pathways:
Glycolysis / Gluconeogenesis; Pentose phosphate pathway; Ubiquinone and other terpenoid-quinone biosynthesis; Tyrosine metabolism; Phenylalanine metabolism; Tryptophan metabolism; Folate biosynthesis
